D-glucarate degradation in Streptomyces xiamenensis

Class: Carbohydrate acid metabolism. Proteins placed by automatic annotation (unreviewed entries).

Sub-pathway: 2,5-dioxopentanoate from D-glucarate
Step 2 of 2: 5-dehydro-4-deoxyglucarate dehydratase (EC 4.2.1.41). Genes: SXIM_08500 (A0A0F7FRR7)
  5-dehydro-4-deoxy-D-glucarate + H(+) = 2,5-dioxopentanoate + CO2 + H2O [RHEA:24608]
